Receptor: ACKR1
Organism: Sus scrofa

Ligands in cell-cell communication lists:
AMCF-II: listed by ConnectomeDB2025; inferred from the human pair; PMID 13679391, 15358176
CCL1: listed by ConnectomeDB2025; inferred from the human pair; PMID 15358176
CCL11: listed by ConnectomeDB2025; inferred from the human pair; PMID 15358176
CCL14: listed by ConnectomeDB2025; inferred from the human pair; PMID 15358176
CCL16: listed by ConnectomeDB2025; inferred from the human pair; PMID 15358176
CCL17: listed by ConnectomeDB2025; inferred from the human pair; PMID 15358176
CCL2 (C-C motif chemokine 2): listed by ConnectomeDB2025; inferred from the human pair; PMID 13679391, 15358176, 17416748
CCL3L1: listed by ConnectomeDB2025; inferred from the human pair; PMID 15358176
CCL5 (C-C motif chemokine 5 (Fragment)): listed by ConnectomeDB2025; inferred from the human pair; PMID 12081195, 13679391, 15358176, 17416748
CCL8 (C-C motif chemokine 8): listed by ConnectomeDB2025; inferred from the human pair; PMID 15358176
CXCL10: listed by ConnectomeDB2025; inferred from the human pair; PMID 15358176
CXCL11: listed by ConnectomeDB2025; inferred from the human pair; PMID 15358176
CXCL12: listed by ConnectomeDB2025; inferred from the human pair; PMID 34404752
CXCL13: listed by ConnectomeDB2025; inferred from the human pair; PMID 15358176
CXCL2: listed by ConnectomeDB2025; inferred from the human pair; PMID 12734373, 13679391, 7592830, 30446388
CXCL8 (Interleukin-8): listed by ConnectomeDB2025; inferred from the human pair; PMID 15358176
CXCL9: listed by ConnectomeDB2025; inferred from the human pair; PMID 15358176